DNA replication - Candidatus Velamenicoccus archaeovorus
KEGG pathway vai03030
Organism: Candidatus Velamenicoccus archaeovorus (Prokaryotes > Bacteria > Omnitrophota > Velamenicoccus)
The steps and any description are KEGG's general ones. This genome's genes are matched to them by orthology.
Only part of this genome's gene assignments is listed here.
Class: Genetic Information Processing > Replication and repair

Genes
- BU251_05855: DNA ligase [K01972; EC 6.5.1.2]
- BU251_00660: replicative DNA helicase [K02314; EC 5.6.2.3]
- BU251_03990: DNA primase [K02316; EC 2.7.7.101]
- BU251_04720: DNA polymerase III subunit alpha [K02337; EC 2.7.7.7]
- BU251_00010: DNA polymerase III beta subunit [K02338; EC 2.7.7.7]
- BU251_06125: DNA polymerase III subunit delta' [K02341; EC 2.7.7.7]
- BU251_06525: DNA polymerase III subunits gamma and tau [K02343; EC 2.7.7.7]
- BU251_01255: ribonuclease HII [K03470; EC 3.1.26.4]
